Dimethylallyl diphosphate biosynthesis in Clostridium argentinense CDC 2741

Class: Isoprenoid biosynthesis. Proteins placed by automatic annotation (unreviewed entries).

Sub-pathway: dimethylallyl diphosphate from (2E)-4-hydroxy-3-methylbutenyl diphosphate
Step 1 of 1: 4-hydroxy-3-methylbut-2-enyl diphosphate reductase (EC 1.17.7.4). Genes: ispH (U732_3806, A0A0C1U5N6)
  isopentenyl diphosphate + 2 oxidized [2Fe-2S]-[ferredoxin] + H2O = (2E)-4-hydroxy-3-methylbut-2-enyl diphosphate + 2 reduced [2Fe-2S]-[ferredoxin] + 2 H(+) [RHEA:24488]
  dimethylallyl diphosphate + 2 oxidized [2Fe-2S]-[ferredoxin] + H2O = (2E)-4-hydroxy-3-methylbut-2-enyl diphosphate + 2 reduced [2Fe-2S]-[ferredoxin] + 2 H(+) [RHEA:24825]
